Iron-sulfur cluster biosynthesis in Colletotrichum graminicola M1.001

Class: Cofactor biosynthesis. Proteins placed by automatic annotation (unreviewed entries).

Other members. Genes: GLRG_09223 (E3QT91)
